Peptidoglycan biosynthesis in Sphingomonas psychrotolerans

Class: Cell wall biogenesis. Proteins placed by automatic annotation (unreviewed entries).

Member: D-alanine--D-alanine ligase (EC 6.3.2.4). Genes: ddl (CVN68_07970, A0A2K8MDH5)
  2 D-alanine + ATP = D-alanyl-D-alanine + ADP + phosphate + H(+) [RHEA:11224]
Member: UDP-N-acetylmuramate dehydrogenase (EC 1.3.1.98). Genes: murB (CVN68_07975, A0A2K8MG26)
  UDP-N-acetyl-alpha-D-muramate + NADP(+) = UDP-N-acetyl-3-O-(1-carboxyvinyl)-alpha-D-glucosamine + NADPH + H(+) [RHEA:12248]
Member: glutamate racemase (EC 5.1.1.3). Genes: murI (CVN68_15560, A0A2K8MH42)
  L-glutamate = D-glutamate [RHEA:12813]
Member: UDP-N-acetylmuramoyl-L-alanine--D-glutamate ligase (EC 6.3.2.9). Genes: murD (CVN68_08000, A0A2K8MJK4)
  UDP-N-acetyl-alpha-D-muramoyl-L-alanine + D-glutamate + ATP = UDP-N-acetyl-alpha-D-muramoyl-L-alanyl-D-glutamate + ADP + phosphate + H(+) [RHEA:16429]
Member: UDP-N-acetylglucosamine 1-carboxyvinyltransferase (EC 2.5.1.7). Genes: murA (CVN68_18305, A0A2K8MNW4)
  phosphoenolpyruvate + UDP-N-acetyl-alpha-D-glucosamine = UDP-N-acetyl-3-O-(1-carboxyvinyl)-alpha-D-glucosamine + phosphate [RHEA:18681]
Member: UDP-N-acetylmuramate--L-alanine ligase (EC 6.3.2.8). Genes: murC (CVN68_07985, A0A2K8MHA4)
  UDP-N-acetyl-alpha-D-muramate + L-alanine + ATP = UDP-N-acetyl-alpha-D-muramoyl-L-alanine + ADP + phosphate + H(+) [RHEA:23372]
Member: UDP-N-acetylmuramoyl-L-alanyl-D-glutamate--2,6-diaminopimelate ligase (EC 6.3.2.13). Genes: murE (CVN68_08015, A0A2K8MDF1)
  UDP-N-acetyl-alpha-D-muramoyl-L-alanyl-D-glutamate + meso-2,6-diaminopimelate + ATP = UDP-N-acetyl-alpha-D-muramoyl-L-alanyl-gamma-D-glutamyl-meso-2,6-diaminopimelate + ADP + phosphate + H(+) [RHEA:23676]
Member: peptidoglycan glycosyltransferase (EC 2.4.99.28). Genes: mrdB (CVN68_05685, A0A2K8MCA8), mtgA (CVN68_07225, A0A2K8MFN4), CVN68_12775 (A0A2K8MFS3), CVN68_14925 (A0A2K8MGU9), pbpC (CVN68_13750, A0A2K8MLA7), CVN68_15850 (A0A2K8MLC7)
  [GlcNAc-(1->4)-Mur2Ac(oyl-L-Ala-gamma-D-Glu-L-Lys-D-Ala-D-Ala)](n)-di-trans,octa-cis-undecaprenyl diphosphate + beta-D-GlcNAc-(1->4)-Mur2Ac(oyl-L-Ala-gamma-D-Glu-L-Lys-D-Ala-D-Ala)-di-trans,octa-cis-undecaprenyl diphosphate = [GlcNAc-(1->4)-Mur2Ac(oyl-L-Ala-gamma-D-Glu-L-Lys-D-Ala-D-Ala)](n+1)-di-trans,octa-cis-undecaprenyl diphosphate + di-trans,octa-cis-undecaprenyl diphosphate + H(+) [RHEA:23708]
Member: UDP-N-acetylmuramoyl-tripeptide--D-alanyl-D-alanine ligase (EC 6.3.2.10). Genes: murF (CVN68_08010, A0A2K8ML56)
  D-alanyl-D-alanine + UDP-N-acetyl-alpha-D-muramoyl-L-alanyl-gamma-D-glutamyl-meso-2,6-diaminopimelate + ATP = UDP-N-acetyl-alpha-D-muramoyl-L-alanyl-gamma-D-glutamyl-meso-2,6-diaminopimeloyl-D-alanyl-D-alanine + ADP + phosphate + H(+) [RHEA:28374]
Member: phospho-N-acetylmuramoyl-pentapeptide-transferase (EC 2.7.8.13). Genes: mraY (CVN68_08005, A0A2K8MDF5)
  UDP-N-acetyl-alpha-D-muramoyl-L-alanyl-gamma-D-glutamyl-meso-2,6-diaminopimeloyl-D-alanyl-D-alanine + di-trans,octa-cis-undecaprenyl phosphate = di-trans,octa-cis-undecaprenyl diphospho-N-acetyl-alpha-D-muramoyl-L-alanyl-D-glutamyl-meso-2,6-diaminopimeloyl-D-alanyl-D-alanine + UMP [RHEA:28386]
Member: undecaprenyldiphospho-muramoylpentapeptide beta-N-acetylglucosaminyltransferase (EC 2.4.1.227). Genes: murG (CVN68_07990, A0A2K8MDJ9)
  di-trans,octa-cis-undecaprenyl diphospho-N-acetyl-alpha-D-muramoyl-L-alanyl-D-glutamyl-meso-2,6-diaminopimeloyl-D-alanyl-D-alanine + UDP-N-acetyl-alpha-D-glucosamine = di-trans,octa-cis-undecaprenyl diphospho-[N-acetyl-alpha-D-glucosaminyl-(1->4)]-N-acetyl-alpha-D-muramoyl-L-alanyl-D-glutamyl-meso-2,6-diaminopimeloyl-D-alanyl-D-alanine + UDP + H(+) [RHEA:31227]
Other members. Genes: CVN68_04320 (A0A2K8MBP4), CVN68_04530 (A0A2K8MBW4), mviN (CVN68_00025, A0A2K8MC90), CVN68_08300 (A0A2K8MDN3), CVN68_01445 (A0A2K8MKG0), CVN68_01520 (A0A2K8MS94)
